Galactose metabolism in Labilibacter aurantiacus HQYD1
Subsystem of EMBL GEMs Labilibacter aurantiacus HQYD1, a genome-scale metabolic model of Labilibacter aurantiacus HQYD1. It holds 4 reactions and 3 genes.
The model file names no subsystems; reactions are grouped by the subsystem or pathway that their identifiers have in BiGG, VMH, KEGG or MetaCyc, so a group may be only a fragment of its pathway.

1. Galactose 1 phosphate uridylyltransferase, EC 2.7.7.64
   Alpha-D-Galactose 1-phosphate + H+ + UTP <=> Diphosphate + UDPgalactose  (cytosol)
   Genes: WP_068473392.1

2. Raffinose galactohydrolase, EC 3.2.1.22
   H2O + Raffinose => D-Galactose + Sucrose  (cytosol)
   Genes: WP_075602984.1

3. Beta-glucuronidase (tryptophanyl)
   H2O + Tryptophanyl-beta-D-glucuronide => D-Glucuronate + H+ + L-Tryptophan  (cytosol)
   Genes: WP_075602666.1

4. Glucuronosyltransferase (tryptophanyl)
   L-Tryptophan + UDP-D-glucuronate <=> UDP + Tryptophanyl-beta-D-glucuronide  (cytosol)

Genes: WP_068473392.1, WP_075602666.1, WP_075602984.1